A KEGG organism pathway
Organism: Cottoperca gobio (Eukaryotes > Animals > Fishes > other Teleostei)
The steps and any description are KEGG's general ones. This genome's genes are matched to them by orthology.

[Reactions]
cis-4-Hydroxy-D-proline => 1-Pyrroline-4-hydroxy-2-carboxylate. cis-4-Hydroxy-D-proline + Oxygen <=> 1-Pyrroline-4-hydroxy-2-carboxylate + Hydrogen peroxide (R04221, EC 1.4.3.3). Catalysed by D-amino-acid oxidase: dao (115013833).
D-Ornithine => 5-Amino-2-oxopentanoic acid. D-Ornithine + H2O + Oxygen <=> 5-Amino-2-oxopentanoic acid + Ammonia + Hydrogen peroxide (R02457, EC 1.4.3.3). Catalysed by D-amino-acid oxidase: dao.
D-Arginine => 5-Guanidino-2-oxopentanoate. D-Arginine + H2O + Oxygen <=> 5-Guanidino-2-oxopentanoate + Ammonia + Hydrogen peroxide (R02923, EC 1.4.3.3). Catalysed by D-amino-acid oxidase: dao.
D-Aspartate => Oxaloacetate. D-Aspartate + H2O + Oxygen <=> Oxaloacetate + Ammonia + Hydrogen peroxide (R00359, EC 1.4.3.1). Catalysed by D-aspartate oxidase: ddo (115004877).
D-Glutamine => D-Glutamate. D-Glutamine + H2O <=> D-Glutamate + Ammonia (R01579, EC 3.5.1.2). Catalysed by glutaminase: gls2b (115008137), 115010708, glsa (115017326), glsb (115025986).
D-Serine <=> Pyruvate. D-Serine <=> Pyruvate + Ammonia (R00221, EC 4.3.1.18). Catalysed by D-serine ammonia-lyase: 115023136.
D-Proline => 1-Pyrroline-2-carboxylate. D-Proline + Oxygen <=> 1-Pyrroline-2-carboxylate + Hydrogen peroxide (R02894, EC 1.4.3.3). Catalysed by D-amino-acid oxidase: dao.

This pathway is D-Amino acid metabolism - Cottoperca gobio.
KEGG pathway cgob00470
Class: Metabolism > Metabolism of other amino acids
